# Protein modification > glycosylation > N-linked glycosylation > DPMS dolichol-phosphate-mannose synthase complex

Organism: Dioscorea dumetorum
Source: MapMan bin assignment (PLAZA 5.0)

Protein modification > glycosylation > N-linked glycosylation > DPMS dolichol-phosphate-mannose synthase complex > catalytic component DPMS1 (1):
- DDU506G0273

Protein modification > glycosylation > N-linked glycosylation > DPMS dolichol-phosphate-mannose synthase complex > membrane-anchor component DPMS2 (2):
DDU866G0012, DDU274G0053

Protein modification > glycosylation > N-linked glycosylation > DPMS dolichol-phosphate-mannose synthase complex > membrane-anchor component DPMS3 (2):
- DDU852G0006
- DDU879G0211

Identifier: 18.1.1.2
Parent bin: Protein modification > glycosylation > N-linked glycosylation
Child terms with annotated genes: Protein modification > glycosylation > N-linked glycosylation > DPMS dolichol-phosphate-mannose synthase complex > catalytic component DPMS1 (1); Protein modification > glycosylation > N-linked glycosylation > DPMS dolichol-phosphate-mannose synthase complex > membrane-anchor component DPMS2 (2); Protein modification > glycosylation > N-linked glycosylation > DPMS dolichol-phosphate-mannose synthase complex > membrane-anchor component DPMS3 (2)
